L-tryptophan biosynthesis in Leptospira weilii serovar Ranarum str. ICFT

Class: Amino-acid biosynthesis. Proteins placed by automatic annotation (unreviewed entries).

Sub-pathway: L-tryptophan from chorismate
Step 1 of 5: anthranilate synthase (EC 4.1.3.27). Genes: trpE (LEP1GSC060_3352, N1WD81)
  chorismate + L-glutamine = anthranilate + pyruvate + L-glutamate + H(+) [RHEA:21732]
Step 2 of 5: anthranilate phosphoribosyltransferase (EC 2.4.2.18). Genes: trpD (LEP1GSC060_1970, N1WA27)
  N-(5-phospho-beta-D-ribosyl)anthranilate + diphosphate = 5-phospho-alpha-D-ribose 1-diphosphate + anthranilate [RHEA:11768]
Step 3 of 5: phosphoribosylanthranilate isomerase (EC 5.3.1.24). Genes: trpF (LEP1GSC060_1176, N1WF68)
  N-(5-phospho-beta-D-ribosyl)anthranilate = 1-(2-carboxyphenylamino)-1-deoxy-D-ribulose 5-phosphate [RHEA:21540]
Step 4 of 5: indole-3-glycerol-phosphate synthase (EC 4.1.1.48). Genes: trpC (LEP1GSC060_0428, N1WUP1)
  1-(2-carboxyphenylamino)-1-deoxy-D-ribulose 5-phosphate + H(+) = (1S,2R)-1-C-(indol-3-yl)glycerol 3-phosphate + CO2 + H2O [RHEA:23476]
Step 5 of 5: tryptophan synthase (EC 4.2.1.20). Genes: trpA (LEP1GSC060_0365, N1WCC6), trpB (LEP1GSC060_0366, N1WHF9)
  (1S,2R)-1-C-(indol-3-yl)glycerol 3-phosphate + L-serine = D-glyceraldehyde 3-phosphate + L-tryptophan + H2O [RHEA:10532]
